Nucleotide Salvage Pathway in Mycobacterium salmoniphilum D16Q15
Subsystem of EMBL GEMs Mycobacterium salmoniphilum D16Q15, a genome-scale metabolic model of Mycobacterium salmoniphilum D16Q15. It holds 81 reactions and 57 genes.
The model file names no subsystems; reactions are grouped by the subsystem or pathway that their identifiers have in BiGG, VMH, KEGG or MetaCyc, so a group may be only a fragment of its pathway.

- Adenosine + H+ + H2O => Inosine + Ammonium in the cytosol. Adenosine deaminase (EC 3.5.4.4), encoded by DSM43276_RS17355 [WP_078288291_1].
- H2O + Inosine => Hypoxanthine + D-Ribose in the cytosol. Inosine hydrolase (EC 3.2.2.8), encoded by WP_078323578.1.
- H2O + Hypoxanthine + NAD+ => H+ + NADH + Xanthine in the cytosol. Hypoxanthine dehydrogenase (EC 1.17.1.4), encoded by WP_078327614.1.
- Phosphate + Xanthosine <=> Alpha-D-Ribose 1-phosphate + Xanthine in the cytosol. Purine-nucleoside phosphorylase (Xanthosine) (EC 2.4.2.1), encoded by WP_078323693.1.
- Adenosine + Phosphate <=> Adenine + Alpha-D-Ribose 1-phosphate in the cytosol. Purine-nucleoside phosphorylase (Adenosine) (EC 2.4.2.1), encoded by WP_078323693.1.
- Adenine + H+ + H2O => Hypoxanthine + Ammonium in the cytosol. Adenine deaminase (EC 3.5.4.2), encoded by WP_078326613.1.
- Hypoxanthine + 5-Phospho-alpha-D-ribose 1-diphosphate => IMP + Diphosphate in the cytosol. Hypoxanthine phosphoribosyltransferase (Hypoxanthine) (EC 2.4.2.8), encoded by hpt [WP_078324597_1].
- Inosine + Phosphate <=> Hypoxanthine + Alpha-D-Ribose 1-phosphate in the cytosol. Purine-nucleoside phosphorylase (Inosine) (EC 2.4.2.15), encoded by WP_078323693.1.
- Deoxyinosine + Phosphate <=> 2-Deoxy-D-ribose 1-phosphate + Hypoxanthine in the cytosol. Purine-nucleoside phosphorylase (Deoxyinosine) (EC 2.4.2.4), encoded by WP_078323693.1.
- Deoxyadenosine + Phosphate <=> 2-Deoxy-D-ribose 1-phosphate + Adenine in the cytosol. Purine-nucleoside phosphorylase (Deoxyadenosine) (EC 2.4.2.1), encoded by WP_078323693.1.
- Deoxyguanosine + Phosphate <=> 2-Deoxy-D-ribose 1-phosphate + Guanine in the cytosol. Purine-nucleoside phosphorylase (Deoxyguanosine) (EC 2.4.2.4), encoded by WP_078323693.1.
- Phosphate + Thymidine <=> 2-Deoxy-D-ribose 1-phosphate + Thymine in the cytosol. Thymidine phosphorylase (EC 2.4.2.4), encoded by WP_078323682.1.
- Guanine + H+ + H2O => Ammonium + Xanthine in the cytosol. Guanine deaminase (EC 3.5.4.3), encoded by WP_078327619.1.
- H2O + NAD+ + Xanthine => H+ + NADH + Urate in the cytosol. Xanthine dehydrogenase (EC 1.17.1.4), encoded by WP_078324734.1 or WP_078327614.1.
- Guanosine + Phosphate <=> Guanine + Alpha-D-Ribose 1-phosphate in the cytosol. Purine-nucleoside phosphorylase (Guanosine) (EC 2.4.2.15), encoded by WP_078323693.1.
- Adenine + 5-Phospho-alpha-D-ribose 1-diphosphate => AMP + Diphosphate in the cytosol. Adenine phosphoribosyltransferase (EC 2.4.2.8), encoded by WP_078327433.1.
- AMP + ATP <=> 2 ADP in the cytosol. Adenylate kinase (EC 2.7.4.3), encoded by WP_078288370.1.
- AMP + GTP <=> ADP + GDP in the cytosol. Adentylate kinase (GTP) (EC 2.7.4.4), encoded by WP_078288370.1.
- ATP => CAMP + Diphosphate in the cytosol. Adenylate cyclase (EC 4.6.1.1), encoded by DSM43276_RS00175 [WP_078304541_1] or WP_078325325.1 or WP_078325731.1 or WP_078326185.1 or WP_099051828.1.
- CAMP + H2O => AMP + H+ in the cytosol. 3',5'-cyclic-nucleotide phosphodiesterase (EC 3.1.4.53), encoded by WP_099051369.1.
- Adenosine + ATP => ADP + AMP + H+ in the cytosol. Adenosine kinase (EC 2.7.1.74), encoded by WP_078326460.1.
- 2 ATP + H+ => P1,P4-Bis(5'-adenosyl) tetraphosphate + Diphosphate in the cytosol. Ap4A synthetase (EC 2.7.7), encoded by WP_078324615.1.
- P1,P4-Bis(5'-adenosyl) tetraphosphate + H2O => 2 ADP + 2 H+ in the cytosol. Ap4A hydrolase (EC 3.6.1.41), encoded by DSM43276_RS13125 [WP_078327347_1].
- ATP + H+ + H2O => ITP + Ammonium in the cytosol. ATP amine hydrolysis (spontaneous) (EC 3.5.4.18), spontaneous (no gene).
- AMP + ITP <=> ADP + IDP in the cytosol. Adentylate kinase (ITP), encoded by WP_078288370.1.
- H2O + ITP => H+ + IDP + Phosphate in the cytosol. Nucleoside-triphosphatase (ITP) (EC 3.6.1.5), encoded by WP_078323763.1.
- H2O + ITP => H+ + IMP + Diphosphate in the cytosol. Nucleoside triphosphate pyrophosphorylase (itp) (EC 3.6.1.8), encoded by WP_078325346.1.
- Cytosine + H+ + H2O => Ammonium + Uracil in the cytosol. Cytosine deaminase (EC 3.5.4.1), encoded by WP_078324293.1.
- H+ + NADH + O2 + Uracil => NAD+ + Ureidoacrylate peracid in the cytosol. Pyrimidine oxygenase, encoded by (WP_078324836.1 and WP_078327196.1) or (WP_078327196.1 and sfnG [WP_078327463_1]).
- H2O + Ureidoacrylate peracid => Carbamate + H+ + Peroxyaminoacrylate in the cytosol. Peroxyureidoacrylate hydrolase (EC 3.5.1.110), encoded by WP_078327552.1.
- Carbamate + 2 H+ => CO2 + Ammonium in the cytosol. Carbamate deaminase (EC 4.2.1.104), spontaneous (no gene).
- NADH + Peroxyaminoacrylate => 3-Aminoacrylate + H2O + NAD+ in the cytosol. Peroxyaminoacrylate reductase, encoded by WP_078326650.1.
- 3-Aminoacrylate + H+ + H2O => Malonate semialdehyde + Ammonium in the cytosol. 3-aminoacrylate hydrolase (EC 3.5.1.-), encoded by WP_078326666.1 or WP_099051447.1.
- 5-Phospho-alpha-D-ribose 1-diphosphate + Uracil => Diphosphate + UMP in the cytosol. Uracil phosphoribosyltransferase (EC 2.4.2.9), encoded by upp [WP_078323691_1] or WP_078327440.1.
- ATP + UMP <=> ADP + UDP in the cytosol. UMP kinase (EC 2.7.4.4), encoded by pyrH [WP_030094003_1] or WP_078326525.1.
- Cytidine + H+ + H2O => Ammonium + Uridine in the cytosol. Cytidine deaminase (EC 3.5.4.5), encoded by WP_078323681.1.
- ATP + CMP <=> ADP + CDP in the cytosol. Cytidylate kinase (CMP) (EC 2.7.4.25), encoded by WP_078326525.1.
- ATP + CDP <=> ADP + CTP in the cytosol. Nucleoside-diphosphate kinase (ATP:CDP) (EC 2.7.4.6), encoded by WP_078298456.1.
- CTP + H2O => CDP + H+ + Phosphate in the cytosol. Nucleoside-triphosphatase (CTP) (EC 3.6.1.5), encoded by WP_078323763.1.
- CDP + Reduced thioredoxin => DCDP + H2O + Oxidized thioredoxin in the cytosol. Ribonucleoside-diphosphate reductase (CDP) (EC 1.17.4.1), encoded by WP_078325675.1 or WP_078327053.1 or (WP_078323894.1 and WP_099051400.1).
- ATP + DCMP <=> ADP + DCDP in the cytosol. Cytidylate kinase (dCMP) (EC 2.7.4.25), encoded by WP_078326525.1.
- ATP + DCDP <=> ADP + DCTP in the cytosol. Nucleoside-diphosphate kinase (ATP:dCDP) (EC 2.7.4.6), encoded by WP_078298456.1.
- DCTP + H+ + H2O => DUTP + Ammonium in the cytosol. DCTP deaminase (EC 3.5.4.13), encoded by WP_078323654.1 or dcd [WP_078326030_1].
- DUTP + H2O => DUMP + H+ + Diphosphate in the cytosol. DUTP diphosphatase (EC 3.6.1.23), encoded by WP_078326640.1 or WP_078326918.1.
- DUMP + 5,10-Methylenetetrahydrofolate => 7,8-Dihydrofolate + DTMP in the cytosol. Thymidylate synthase (EC 2.1.1.45), encoded by WP_078325221.1 or DSM43276_RS14430 [WP_078326712_1] or WP_078326861.1.
- ATP + DTMP <=> ADP + DTDP in the cytosol. DTMP kinase (EC 2.7.4.9), encoded by WP_078323747.1.
- ATP + DTDP <=> ADP + DTTP in the cytosol. Nucleoside-diphosphate kinase (ATP:dTDP) (EC 2.7.4.6), encoded by WP_078298456.1.
- DTTP + H2O => DTMP + H+ + Diphosphate in the cytosol. Nucleoside triphosphate pyrophosphorylase (dttp) (EC 3.6.1.19), encoded by WP_078325075.1 or WP_078326918.1.
- ATP + DUDP <=> ADP + DUTP in the cytosol. Nucleoside-diphosphate kinase (ATP:dUDP) (EC 2.7.4.6), encoded by WP_078298456.1.
- DCTP + H2O => DCMP + H+ + Diphosphate in the cytosol. Nucleoside triphosphate pyrophosphorylase (dctp) (EC 3.6.1.65), encoded by WP_078325075.1 or WP_078326918.1 or WP_099051610.1.
- CTP + H2O => CMP + H+ + Diphosphate in the cytosol. Nucleoside triphosphate pyrophosphorylase (ctp) (EC 3.6.1.8), encoded by WP_078325075.1 or WP_099051610.1.
- CTP + Reduced thioredoxin => DCTP + H2O + Oxidized thioredoxin in the cytosol. Ribonucleoside triphosphate reductase  CTP (EC 1.17.4.2), encoded by WP_099051506.1 or (WP_078323640.1 and WP_099051506.1).
- ATP + Deoxyuridine => ADP + DUMP + H+ in the cytosol. Deoxyuridine kinase (ATP:Deoxyuridine) (EC 2.7.1.21), no gene assigned.
- GTP + 2 H2O => GMP + 2 H+ + 2 Phosphate in the cytosol. GTP diphosphohydrolase (EC 3.6.1.5), encoded by WP_078327363.1.
- ATP + GMP <=> ADP + GDP in the cytosol. Guanylate kinase (GMP:ATP) (EC 2.7.4.8), encoded by WP_099051834.1.
- GTP + H+ + H2O => Ammonium + XTP in the cytosol. GTP amine hydrolysis (spontaneous), spontaneous (no gene).
- H2O + XTP => H+ + Diphosphate + Xanthosine 5'-phosphate in the cytosol. Nucleoside triphosphate pyrophosphorylase (xtp) (EC 3.6.1.66), encoded by WP_078325346.1.
- GTP => 3',5'-Cyclic GMP + Diphosphate in the cytosol. Guanylate cyclase (EC 4.6.1.2), encoded by DSM43276_RS00175 [WP_078304541_1] or WP_099051828.1.
- 3',5'-Cyclic GMP + H2O => GMP + H+ in the cytosol. 3',5'-cyclic-nucleotide phosphodiesterase (EC 3.1.4.35), no gene assigned.
- ATP + GDP <=> ADP + GTP in the cytosol. Nucleoside-diphosphate kinase (ATP:GDP) (EC 2.7.4.6), encoded by WP_078298456.1.
- ATP + UDP <=> ADP + UTP in the cytosol. Nucleoside-diphosphate kinase (ATP:UDP) (EC 2.7.4.6), encoded by WP_078298456.1.
- H2O + UTP => H+ + Diphosphate + UMP in the cytosol. Nucleoside triphosphate pyrophosphorylase (utp) (EC 3.6.1.8), encoded by WP_078325075.1.
- Reduced thioredoxin + UTP => DUTP + H2O + Oxidized thioredoxin in the cytosol. Ribonucleoside triphosphate reductase  UTP (EC 1.17.4.2), encoded by WP_099051506.1 or (WP_078323640.1 and WP_099051506.1).
- ATP + H+ + Nicotinate D-ribonucleotide <=> Deamino-NAD+ + Diphosphate in the cytosol. Nicotinate-nucleotide adenylyltransferase (EC 2.7.7.18), encoded by WP_078325459.1.
- GTP + H2O => GDP + H+ + Phosphate in the cytosol. Nucleoside-triphosphatase (GTP) (EC 3.6.5.6), encoded by WP_078323763.1.
- GTP + H2O => GMP + H+ + Diphosphate in the cytosol. Nucleoside triphosphate pyrophosphorylase (gtp) (EC 3.6.1.8), encoded by WP_078325075.1.
- ATP + H2O => AMP + H+ + Diphosphate in the cytosol. Nucleoside triphosphate pyrophosphorylase (atp) (EC 3.6.1.8), encoded by WP_078325075.1.
- GTP + H2O => Guanosine + Inorganic triphosphate in the cytosol. Nucleoside triphosphate tripolyhydrolase, encoded by WP_078325515.1.
- ADP + Reduced thioredoxin => DADP + H2O + Oxidized thioredoxin in the cytosol. Ribonucleoside-diphosphate reductase (ADP) (EC 1.17.4.1), encoded by WP_078325675.1 or WP_078327053.1.
- ATP + DAMP <=> ADP + DADP in the cytosol. Deoxyadenylate kinase (EC 2.7.4.3), encoded by WP_078325680.1.
- ATP + DADP <=> ADP + DATP in the cytosol. Nucleoside-diphosphate kinase (ATP:dADP) (EC 2.7.4.6), encoded by WP_078298456.1.
- DATP + H2O => DAMP + H+ + Diphosphate in the cytosol. Nucleoside triphosphate pyrophosphorylase (datp) (EC 3.6.1.19), encoded by WP_078325075.1.
- GDP + Reduced thioredoxin => DGDP + H2O + Oxidized thioredoxin in the cytosol. Ribonucleoside-diphosphate reductase (GDP) (EC 1.17.4.1), encoded by WP_078325675.1 or WP_078327053.1 or (WP_078323894.1 and WP_099051400.1).
- ATP + DGMP <=> ADP + DGDP in the cytosol. Deoxyguanylate kinase (dGMP:ATP) (EC 2.7.4.8), encoded by WP_099051834.1.
- ATP + DGDP <=> ADP + DGTP in the cytosol. Nucleoside-diphosphate kinase (ATP:dGDP) (EC 2.7.4.6), encoded by WP_078298456.1.
- DGTP + H2O => DGMP + H+ + Diphosphate in the cytosol. Nucleoside triphosphate pyrophosphorylase (dgtp) (EC 3.6.1.19), encoded by WP_078325075.1.
- DGTP + H2O => Deoxyguanosine + Inorganic triphosphate in the cytosol. Nucleoside triphosphate tripolyhydrolase (EC 3.1.5.1), encoded by WP_078325515.1.
- Reduced thioredoxin + UDP => DUDP + H2O + Oxidized thioredoxin in the cytosol. Ribonucleoside-diphosphate reductase (UDP) (EC 1.17.4.1), encoded by WP_078325675.1 or WP_078327053.1.
- ATP + Reduced thioredoxin => DATP + H2O + Oxidized thioredoxin in the cytosol. Ribonucleoside triphosphate reductase  ATP (EC 1.17.4.2), encoded by WP_099051506.1 or (WP_078323640.1 and WP_099051506.1).
- GTP + Reduced thioredoxin => DGTP + H2O + Oxidized thioredoxin in the cytosol. Ribonucleoside triphosphate reductase  GTP (EC 1.17.4.2), encoded by WP_099051506.1 or (WP_078323640.1 and WP_099051506.1).
- ATP + Thymidine => ADP + DTMP + H+ in the cytosol. Thymidine kinase (ATP:thymidine) (EC 2.7.1.21), no gene assigned.